S-adenosyl-L-methionine biosynthesis in Rufibacter tibetensis

Class: Amino-acid biosynthesis. Proteins placed by automatic annotation (unreviewed entries).

Sub-pathway: S-adenosyl-L-methionine from L-methionine
Step 1 of 1: methionine adenosyltransferase (EC 2.5.1.6). Genes: metK (DC20_11210, A0A0P0CJ60)
  L-methionine + ATP + H2O = S-adenosyl-L-methionine + phosphate + diphosphate [RHEA:21080]
